L-lysine biosynthesis via AAA pathway in Diplodia corticola

Class: Amino-acid biosynthesis. Proteins placed by automatic annotation (unreviewed entries).

Sub-pathway: L-alpha-aminoadipate from 2-oxoglutarate
Step 1 of 5: homocitrate synthase (EC 2.3.3.14). Genes: BKCO1_1600062 (A0A1J9R4I5)
  acetyl-CoA + 2-oxoglutarate + H2O = (2R)-homocitrate + CoA + H(+) [RHEA:12929]
Step 3 of 5: homoaconitate hydratase (EC 4.2.1.36). Genes: BKCO1_1060005 (A0A1J9QK60)
  (2R,3S)-homoisocitrate = cis-homoaconitate + H2O [RHEA:15485]

Sub-pathway: L-lysine from L-alpha-aminoadipate (fungal route)
Step 1 of 3: L-2-aminoadipate reductase (EC 1.2.1.95); L-aminoadipate-semialdehyde dehydrogenase (EC 1.2.1.31). Genes: BKCO1_1400083 (A0A1J9RTX4)
  (S)-2-amino-6-oxohexanoate + AMP + diphosphate + NADP(+) = L-2-aminoadipate + NADPH + ATP + H(+) [RHEA:46936]
  (S)-2-amino-6-oxohexanoate + NAD(+) + H2O = L-2-aminoadipate + NADH + 2 H(+) [RHEA:12308]
  (S)-2-amino-6-oxohexanoate + NADP(+) + H2O = L-2-aminoadipate + NADPH + 2 H(+) [RHEA:12304]
Step 3 of 3: saccharopine dehydrogenase (NAD(+), L-lysine-forming) (EC 1.5.1.7). Genes: BKCO1_1500077 (A0A1J9RTG2)
  L-saccharopine + NAD(+) + H2O = L-lysine + 2-oxoglutarate + NADH + H(+) [RHEA:12440]
